Cell cycle organisation > mitosis and meiosis > meiotic recombination > meiotic crossover > class II interference-insensitive crossover pathway > MUS81-dependent pathway > MUS81-EME1 Holliday junction cleavage heterodimer
Prasinoderma coloniale, MapMan bin assignment (PLAZA 5.0)

Identifier: 13.3.5.5.2.1.1
Parent bin: Cell cycle organisation > mitosis and meiosis > meiotic recombination > meiotic crossover > class II interference-insensitive crossover pathway > MUS81-dependent pathway
Child terms with annotated genes: Cell cycle organisation > mitosis and meiosis > meiotic recombination > meiotic crossover > class II interference-insensitive crossover pathway > MUS81-dependent pathway > MUS81-EME1 Holliday junction cleavage heterodimer > component MUS81 (1)

Cell cycle organisation > mitosis and meiosis > meiotic recombination > meiotic crossover > class II interference-insensitive crossover pathway > MUS81-dependent pathway > MUS81-EME1 Holliday junction cleavage heterodimer > component MUS81 (1):
PRCOL_00004679
